# Arginine and proline metabolism - Bactrocera dorsalis (oriental fruit fly)
KEGG pathway bdr00330
Organism: Bactrocera dorsalis (oriental fruit fly) (Eukaryotes > Animals > Insects > Diptera)
Derived from the reference map by orthology, which does not show that the pathway is active here.
Class: Metabolism > Amino acid metabolism

Proline metabolism (module M00972, complete in this genome)
1) L-Ornithine <=> L-Glutamate 5-semialdehyde. L-Ornithine + 2-Oxoglutarate <=> L-Glutamate 5-semialdehyde + L-Glutamate (R00667, EC 2.6.1.13). Catalysed by ornithine--oxo-acid transaminase: Oat (105225237).
2) L-Glutamate 5-semialdehyde <=> (S)-1-Pyrroline-5-carboxylate. L-Glutamate 5-semialdehyde <=> (S)-1-Pyrroline-5-carboxylate + H2O (R03314). Non-enzymatic.
3) (S)-1-Pyrroline-5-carboxylate <=> L-Proline. L-Proline + NAD+ <=> (S)-1-Pyrroline-5-carboxylate + NADH + H+ (R01248, EC 1.5.1.2). Catalysed by pyrroline-5-carboxylate reductase: P5cr-2 (105233770), P5cr (105226391). Alternatively: L-Proline + NADP+ <=> (S)-1-Pyrroline-5-carboxylate + NADPH + H+ (R01251, EC 1.5.1.2). Catalysed by pyrroline-5-carboxylate reductase: P5cr-2, P5cr.
4) L-Proline => (S)-1-Pyrroline-5-carboxylate. L-Proline + Quinone <=> (S)-1-Pyrroline-5-carboxylate + Hydroquinone (R01253, EC 1.5.5.2). Catalysed by proline dehydrogenase: slgA (105222650).

Proline biosynthesis, glutamate => proline (module M00015, complete in this genome)
1) L-Glutamate => L-Glutamyl 5-phosphate. ATP + L-Glutamate <=> ADP + L-Glutamyl 5-phosphate (R00239, EC 2.7.2.11). Catalysed by delta-1-pyrroline-5-carboxylate synthetase: P5CS (105224260).
2) L-Glutamyl 5-phosphate => L-Glutamate 5-semialdehyde. L-Glutamate 5-semialdehyde + Orthophosphate + NADP+ <=> L-Glutamyl 5-phosphate + NADPH + H+ (R03313, EC 1.2.1.41). Catalysed by delta-1-pyrroline-5-carboxylate synthetase: P5CS.
3) L-Glutamate 5-semialdehyde <=> (S)-1-Pyrroline-5-carboxylate. L-Glutamate 5-semialdehyde <=> (S)-1-Pyrroline-5-carboxylate + H2O (R03314). Non-enzymatic.
4) (S)-1-Pyrroline-5-carboxylate <=> L-Proline. Reaction R01251 (P5cr-2, P5cr), as in step 3 of module M00972.

Polyamine biosynthesis, arginine => ornithine => putrescine (module M00134, complete in this genome)
1) L-Arginine => L-Ornithine. L-Arginine + H2O <=> L-Ornithine + Urea (R00551, EC 3.5.3.1). Catalysed by arginase: arg (105226176).
2) L-Ornithine => Putrescine. L-Ornithine <=> Putrescine + CO2 (R00670, EC 4.1.1.17). Catalysed by ornithine decarboxylase: Odc1 (105225409).

Polyamine biosynthesis, arginine => agmatine => putrescine => spermidine (module M00133, partly present)
1) L-Arginine => Agmatine. Reaction R00566. No gene is listed for this step.
2) Agmatine => Putrescine. Reaction R01157. No gene is listed for this step.
3) New starting compound: S-Adenosyl-L-methionine => S-Adenosylmethioninamine. S-Adenosyl-L-methionine + H+ <=> S-Adenosylmethioninamine + CO2 (R00178, EC 4.1.1.50). Catalysed by S-adenosylmethionine decarboxylase: SamDC (105233565).
4) S-Adenosylmethioninamine + Putrescine => Spermidine. S-Adenosylmethioninamine + Putrescine <=> 5'-Methylthioadenosine + Spermidine (R01920, EC 2.5.1.16). Catalysed by spermidine synthase: SpdS (105225442).

GABA biosynthesis, eukaryotes, putrescine => GABA (module M00135, partly present)
1) Putrescine => N-Acetylputrescine. Reaction R01156. No gene is listed for this step.
2) N-Acetylputrescine => N4-Acetylaminobutanal. N-Acetylputrescine + H2O + Oxygen <=> N4-Acetylaminobutanal + Ammonia + Hydrogen peroxide (R04025, EC 1.4.3.4). Catalysed by monoamine oxidase: shps (125779983).
3) N4-Acetylaminobutanal => 4-Acetamidobutanoate. N4-Acetylaminobutanal + NAD+ + H2O <=> 4-Acetamidobutanoate + NADH + H+ (R05050, EC 1.2.1.3). Catalysed by aldehyde dehydrogenase (NAD+): 105224514, Aldh (105228363); aldehyde dehydrogenase family 7 member A1: Aldh7A1 (105232622).
4) 4-Acetamidobutanoate => 4-Aminobutanoate. Reaction R01987. No gene is listed for this step.

Further reactions
  L-Glutamate 5-semialdehyde => L-Glutamate. L-Glutamate 5-semialdehyde + NADP+ + H2O <=> L-Glutamate + NADPH + H+ (R13148, EC 1.2.1.88). Catalysed by 1-pyrroline-5-carboxylate dehydrogenase: P5CDh1 (105224253), P5CDh2 (105232585).
  L-Arginine => L-Arginine phosphate. ATP + L-Arginine <=> ADP + L-Arginine phosphate (R00554, EC 2.7.3.3). Catalysed by arginine kinase: 105232635, 105230471.
  L-Arginine => N(omega)-Hydroxyarginine. L-Arginine + Oxygen + NADPH + H+ <=> N(omega)-Hydroxyarginine + NADP+ + H2O (R00558, EC 1.14.13.39). Catalysed by nitric-oxide synthase, brain: 105223466, 105229149.
  N(omega)-Hydroxyarginine => Nitric oxide. NADPH + 2 N(omega)-Hydroxyarginine + 2 Oxygen + H+ <=> NADP+ + 2 Nitric oxide + 2 L-Citrulline + 2 H2O (R00111, EC 1.14.13.39). Catalysed by nitric-oxide synthase, brain: 105223466, 105229149.
  4-Aminobutanoate => Homocarnosine. Homocarnosine + H2O <=> 4-Aminobutanoate + L-Histidine (R01992, EC 3.4.13.18). Catalysed by cytosolic nonspecific dipeptidase: Cndp2 (105225790).
  4-Aminobutyraldehyde => 4-Aminobutanoate. 4-Aminobutyraldehyde + NADP+ + H2O <=> 4-Aminobutanoate + NADPH + H+ (R01986, EC 1.2.1.3). Catalysed by aldehyde dehydrogenase (NAD+): 105224514, Aldh; aldehyde dehydrogenase family 7 member A1: Aldh7A1.
  4-Aminobutyraldehyde => 4-Aminobutanoate. 4-Aminobutyraldehyde + NAD+ + H2O <=> 4-Aminobutanoate + NADH + H+ (R02549, EC 1.2.1.3). Catalysed by aldehyde dehydrogenase (NAD+): 105224514, Aldh; aldehyde dehydrogenase family 7 member A1: Aldh7A1.
  S-Adenosylmethioninamine + Spermidine => Spermine. S-Adenosylmethioninamine + Spermidine <=> 5'-Methylthioadenosine + Spermine (R02869, EC 2.5.1.22). Catalysed by spermine synthase: Sms (125775281).
  L-Glutamate 5-semialdehyde => L-Glutamate. L-Glutamate 5-semialdehyde + NAD+ + H2O <=> L-Glutamate + NADH + H+ (R00245, EC 1.2.1.88). Catalysed by 1-pyrroline-5-carboxylate dehydrogenase: P5CDh1, P5CDh2.
  (S)-1-Pyrroline-5-carboxylate => L-Glutamate. (S)-1-Pyrroline-5-carboxylate + NAD+ + 2 H2O <=> L-Glutamate + NADH + H+ (R00707, EC 1.2.1.88). Catalysed by 1-pyrroline-5-carboxylate dehydrogenase: P5CDh1, P5CDh2.
  L-Proline => Hydroxyproline. L-Proline + 2-Oxoglutarate + Oxygen <=> Hydroxyproline + Succinate + CO2 (R01252, EC 1.14.11.2). Catalysed by prolyl 4-hydroxylase: 105231756, 105231757, 105231760, 105231755, 105226775, 105226778, 105226776, 105226774.
  L-1-Pyrroline-3-hydroxy-5-carboxylate => Hydroxyproline. Hydroxyproline + NAD+ <=> L-1-Pyrroline-3-hydroxy-5-carboxylate + NADH + H+ (R03291, EC 1.5.1.2). Catalysed by pyrroline-5-carboxylate reductase: P5cr-2, P5cr.
  L-1-Pyrroline-3-hydroxy-5-carboxylate => Hydroxyproline. Hydroxyproline + NADP+ <=> L-1-Pyrroline-3-hydroxy-5-carboxylate + NADPH + H+ (R03293, EC 1.5.1.2). Catalysed by pyrroline-5-carboxylate reductase: P5cr-2, P5cr.
  L-4-Hydroxyglutamate semialdehyde => L-erythro-4-Hydroxyglutamate. L-erythro-4-Hydroxyglutamate + NADH + H+ <=> L-4-Hydroxyglutamate semialdehyde + NAD+ + H2O (R05051, EC 1.2.1.88). Catalysed by 1-pyrroline-5-carboxylate dehydrogenase: P5CDh1, P5CDh2.
  L-erythro-4-Hydroxyglutamate => (4R)-4-Hydroxy-2-oxoglutarate. L-erythro-4-Hydroxyglutamate + 2-Oxoglutarate <=> (4R)-4-Hydroxy-2-oxoglutarate + L-Glutamate (R05052, EC 2.6.1.1). Catalysed by aspartate aminotransferase, cytoplasmic: Got1 (105226480); aspartate aminotransferase, mitochondrial: 105224405, 105224406.
  L-1-Pyrroline-3-hydroxy-5-carboxylate => L-erythro-4-Hydroxyglutamate. L-1-Pyrroline-3-hydroxy-5-carboxylate + NAD+ + 2 H2O <=> L-erythro-4-Hydroxyglutamate + NADH + H+ (R04444, EC 1.2.1.88). Catalysed by 1-pyrroline-5-carboxylate dehydrogenase: P5CDh1, P5CDh2.
  L-1-Pyrroline-3-hydroxy-5-carboxylate => L-erythro-4-Hydroxyglutamate. L-1-Pyrroline-3-hydroxy-5-carboxylate + NADP+ + 2 H2O <=> L-erythro-4-Hydroxyglutamate + NADPH + H+ (R04445, EC 1.2.1.88). Catalysed by 1-pyrroline-5-carboxylate dehydrogenase: P5CDh1, P5CDh2.
  D-Proline => 1-Pyrroline-2-carboxylate. D-Proline + Oxygen <=> 1-Pyrroline-2-carboxylate + Hydrogen peroxide (R02894, EC 1.4.3.3). Catalysed by D-amino-acid oxidase: Daao2 (105226309).
  Peptide => L-Proline. Peptide + H2O <=> L-Proline + Peptide (R00135, EC 3.4.11.5). Catalysed by cytosol aminopeptidase: 105223934, 105223936, 105222860.

Compounds on the reference map, across all species
Peptide; S-Adenosyl-L-methionine; Pyruvate; L-Glutamate; Glyoxylate; L-Arginine; L-Ornithine; Urea; Putrescine; L-Proline; Agmatine; Sarcosine; p-Coumaroyl-CoA; Creatine; Spermidine; 4-Aminobutanoate; Feruloyl-CoA; 5-Aminopentanoate; N-Carbamoylputrescine; L-Aspartate 4-semialdehyde; Nitric oxide; 4-Aminobutyraldehyde; Guanidinoacetate; Spermine; D-Proline; Creatinine; Homocarnosine; 1,3-Diaminopropane; 4-Guanidinobutanoate; N-Carbamoylsarcosine; 5-Amino-2-oxopentanoic acid; S-Adenosylmethioninamine; Hydroxyproline; L-Glutamate 5-semialdehyde; N-Acetyl-L-glutamate 5-semialdehyde; Nopaline; Phosphocreatine; N-Methylhydantoin; 4-Guanidinobutanal; N-Acetylputrescine; 4-Acetamidobutanoate; 4-Guanidinobutanamide; Phosphoguanidinoacetate; L-Glutamyl 5-phosphate; N2-Succinyl-L-arginine; Norspermidine; N2-Succinyl-L-ornithine; 1-Pyrroline-2-carboxylate; 5-Guanidino-2-oxopentanoate; (S)-1-Pyrroline-5-carboxylate; Octopine; L-1-Pyrroline-3-hydroxy-5-carboxylate; trans-3-Hydroxy-L-proline; N-Succinyl-L-glutamate; N-Succinyl-L-glutamate 5-semialdehyde; N(omega)-Hydroxyarginine; N4-Acetylaminobutanal; L-4-Hydroxyglutamate semialdehyde; L-Arginine phosphate; (4R)-4-Hydroxy-2-oxoglutarate; L-erythro-4-Hydroxyglutamate; Feruloylputrescine; gamma-L-Glutamylputrescine; gamma-Glutamyl-gamma-aminobutyraldehyde; 4-(L-gamma-Glutamylamino)butanoate; Carboxyspermidine; Carboxynorspermidine; p-Coumaroylputrescine; cis-3-Hydroxy-L-proline; N1-(3-Aminopropyl)agmatine; N1-[(S)-3-amino-3-carboxypropyl]agmatine

Modules complete in this genome
  Polyamine biosynthesis, arginine => ornithine => putrescine (M00134)
  Proline biosynthesis, glutamate => proline (M00015)
  Proline degradation, proline => glutamate (M00970)
  Proline metabolism (M00972)

Related pathways
  Citrate cycle (TCA cycle); Arginine biosynthesis; Alanine, aspartate and glutamate metabolism; Glycine, serine and threonine metabolism; Cysteine and methionine metabolism; Lysine degradation; beta-Alanine metabolism; D-Amino acid metabolism; Glutathione metabolism; Glyoxylate and dicarboxylate metabolism; Butanoate metabolism; Pantothenate and CoA biosynthesis
